Pathway: Glycerolipid metabolism - Eupeodes corollae
KEGG pathway ecoe00561
Organism: Eupeodes corollae (Eukaryotes > Animals > Insects > Diptera)
The steps and any description are KEGG's general ones. This genome's genes are matched to them by orthology.
Class: Metabolism > Lipid metabolism

## Triacylglycerol biosynthesis (module M00089, complete in this genome)
1) sn-Glycerol 3-phosphate => 1-Acyl-sn-glycerol 3-phosphate. sn-Glycerol 3-phosphate + Acyl-CoA <=> 1-Acyl-sn-glycerol 3-phosphate + CoA (R00851, EC 2.3.1.15). Catalysed by glycerol-3-phosphate O-acyltransferase 1/2: mino (129939852); glycerol-3-phosphate O-acyltransferase 3/4: Gpat4 (129950076).
2) 1-Acyl-sn-glycerol 3-phosphate => Phosphatidate. Phosphatidate + CoA <=> 1-Acyl-sn-glycerol 3-phosphate + Acyl-CoA (R02241, EC 2.3.1.51). Catalysed by lysophosphatidate acyltransferase: 129944482; lysophosphatidic acid acyltransferase / lysophosphatidylinositol acyltransferase: 129946173.
3) Phosphatidate => 1,2-Diacyl-sn-glycerol. Phosphatidate + H2O <=> 1,2-Diacyl-sn-glycerol + Orthophosphate (R02239, EC 3.1.3.4). Catalysed by phospholipid phosphatase: 129952879; phosphatidate phosphatase LPIN: Lpin (129950893); diacylglycerol diphosphate phosphatase / phosphatidate phosphatase: 129939374.
4) 1,2-Diacyl-sn-glycerol => Triacylglycerol. Triacylglycerol + CoA <=> 1,2-Diacyl-sn-glycerol + Acyl-CoA (R02251, EC 2.3.1.20). Catalysed by diacylglycerol O-acyltransferase 1: mdy (129949445).

## Acylglycerol degradation (module M00098, complete in this genome)
1) Triacylglycerol => 1,2-Diacyl-sn-glycerol. Triacylglycerol + H2O <=> 1,2-Diacyl-sn-glycerol + Fatty acid (R02250, EC 3.1.1.3). Catalysed by gastric triacylglycerol lipase: 129950983.
2) 1,2-Diacyl-sn-glycerol => 1-Acylglycerol. 1,2-Diacyl-sn-glycerol + H2O <=> 1-Acylglycerol + Fatty acid (R02687, EC 3.1.1.3). Catalysed by gastric triacylglycerol lipase: 129950983.
3) 1-Acylglycerol => Glycerol. 1-Acylglycerol + H2O <=> Glycerol + Fatty acid (R01351, EC 3.1.1.23). Catalysed by abhydrolase domain-containing protein 16A: 129945003.

## Further reactions
* Glycerol => sn-Glycerol 3-phosphate. ATP + Glycerol <=> ADP + sn-Glycerol 3-phosphate (R00847, EC 2.7.1.30). Catalysed by glycerol kinase: 129940397, Gk2 (129944182), Gk1 (129945638), mri (129945639).
* 1-Acylglycerol => 1-Acyl-sn-glycerol 3-phosphate. ATP + 1-Acylglycerol <=> ADP + 1-Acyl-sn-glycerol 3-phosphate (R02757, EC 2.7.1.94). Catalysed by acylglycerol kinase: Mulk (129947605).
* 1-Acylglycerol => 1,2-Diacyl-sn-glycerol. Acyl-CoA + 1-Acylglycerol <=> CoA + 1,2-Diacyl-sn-glycerol (R03755, EC 2.3.1.22). Catalysed by 2-acylglycerol O-acyltransferase 2: 129949834, 129949835, Dgat2 (129949837); DGAT1/2-independent enzyme synthesizing storage lipids: 129945556.
* 1,2-Diacyl-sn-glycerol => Phosphatidate. ATP + 1,2-Diacyl-sn-glycerol <=> ADP + Phosphatidate (R02240, EC 2.7.1.107). Catalysed by diacylglycerol kinase (ATP): 129939351, 129942687, rdgA (129947773), Dgk (129949023), Dgkepsilon (129950301).
* 1-Acylglycerol => 1,2-Diacyl-sn-glycerol. 2,3-Dehydroacyl-CoA + 1-Acylglycerol <=> CoA + 1,2-Diacyl-sn-glycerol (R03756, EC 2.3.1.22). Catalysed by 2-acylglycerol O-acyltransferase 2: 129949834, 129949835, Dgat2; DGAT1/2-independent enzyme synthesizing storage lipids: 129945556.
* Glycerol <=> D-Glyceraldehyde. Glycerol + NAD+ <=> D-Glyceraldehyde + NADH + H+ (R01036, EC 1.1.1.21). Catalysed by aldehyde reductase: 129940692, 129948345, 129952019.
* D-Glyceraldehyde <=> D-Glycerate. D-Glyceraldehyde + NAD+ + H2O <=> D-Glycerate + NADH + H+ (R01752, EC 1.2.1.3). Catalysed by aldehyde dehydrogenase (NAD+): 129942676, Aldh (129945774); aldehyde dehydrogenase family 7 member A1: Aldh7A1 (129944582).
* D-Glycerate => 2-Phospho-D-glycerate. D-Glycerate + ATP <=> 2-Phospho-D-glycerate + ADP (R08572, EC 2.7.1.165). Catalysed by glycerate 2-kinase: 129951910.
* Glycerol <=> D-Glyceraldehyde. Glycerol + NADP+ <=> D-Glyceraldehyde + NADPH + H+ (R01041, EC 1.1.1.2, 1.1.1.21). Catalysed by alcohol dehydrogenase (NADP+): 129943537; aldehyde reductase: 129940692, 129948345, 129952019.

## Modules complete in this genome
* Acylglycerol degradation (M00098)
* Triacylglycerol biosynthesis (M00089)
